Cysteine Metabolism in Bifidobacterium subtile LMG 11597
Subsystem of EMBL GEMs Bifidobacterium subtile LMG 11597, a genome-scale metabolic model of Bifidobacterium subtile LMG 11597. It holds 8 reactions and 9 genes.
The model file names no subsystems; reactions are grouped by the subsystem or pathway that their identifiers have in BiGG, VMH, KEGG or MetaCyc, so a group may be only a fragment of its pathway.

1. Alanyl aminopeptidase (cys-gly), EC 3.4.13.18
   Cys-Gly + H2O => L-Cysteine + Glycine  (cytosol)
   Genes: WP_024462694.1

2. Cysteine Desulfhydrase, EC 4.4.1.8
   L-Cysteine + H2O => Hydrogen sulfide + Ammonium + Pyruvate  (cytosol)
   Genes: WP_024462746.1 or WP_024464081.1

3. Cysteine synthase, EC 2.5.1.65
   O-Acetyl-L-serine + Hydrogen sulfide => Acetate + L-Cysteine + H+  (cytosol)
   Genes: WP_024462814.1

4. Sulfate adenyltransferase, EC 2.7.7.4
   ATP + GTP + H2O + Sulfate => Adenosine 5'-phosphosulfate + GDP + Phosphate + Diphosphate  (cytosol)
   Genes: WP_024463698.1

5. Adenylyl-sulfate kinase, EC 2.7.1.25
   Adenosine 5'-phosphosulfate + ATP => ADP + H+ + 3'-Phosphoadenylyl sulfate  (cytosol)
   Genes: WP_024463474.1

6. Phosphoadenylyl-sulfate reductase (thioredoxin), EC 1.8.4.8
   3'-Phosphoadenylyl sulfate + Reduced thioredoxin => 2 H+ + Adenosine 3',5'-bisphosphate + Sulfite + Oxidized thioredoxin  (cytosol)
   Genes: WP_024462630.1

7. 3',5'-bisphosphate nucleotidase, EC 3.1.3.7
   H2O + Adenosine 3',5'-bisphosphate => AMP + Phosphate  (cytosol)
   Genes: WP_024463717.1

8. Serine O-acetyltransferase, EC 2.3.1.30
   Acetyl-CoA + L-Serine <=> O-Acetyl-L-serine + CoA  (cytosol)
   Genes: WP_024464115.1